# GTP Degradation and Molybdenum Cofactor Biosynthesis (SMP0454791)

Organism: Barnesiella intestinihominis YIT 11860
Category: Metabolite Pathway / Metabolic
Propagated by homology from SMP0001902

## Description
GTP, produced in the nucleotide de novo biosyntheis pathway, interacts with a water molecule through a GTP cyclohydrolase resulting in a formate, hydrogen ion and a 7,8-dihydroneopterin 3'-triphosphate. The latter compound interacts with a water molecule through a dihydroneopterin triphosphate pyrophosphohydrolase resulting in the release of a pyrophosphate, a hydrogen ion and a 7,8-dihydroneopterin 3'-phosphate. The latter compound interacts with water spontaneously resulting in the release of a phosphate and a 7,8 dihydroneopterin. The latter compound interacts with a dihydroneopterin aldolase resulting in the release of a glycolaldehyde and a 6-hydroxymethyl-7,8-dihydropterin. This compound then is then diphosphorylated by reacting with a ATP driven 6-hydroxymethyl-7,8-dihydropterin pyrophosphokinase resulting in the release of a hydrogen ion, an AMP and 6-hydroxymethyl-7,8-dihydropterin diphosphate. GTP interacts with a cyclic pyranopterin monophosphate synthase resulting in the release of a diphosphate and a cyclic pyranopterin phosphate. The latter compound interacts with a thiocarboxylated small subunit of molybdopterin synthase (a protein) and a water molecule through a molybdopterin synthase resulting in the release of 4 hydrogen ions, 2 small subunits of molybdopterin synthase and a molybdopterin. The molybdopterin interacts with an ATP and a hydrogen ion through a molybdopterin adenylyltransferase resulting in the release of a diphosphate and a molybdopterin adenine dinucleotide. The latter compound is then metabolized by a hydrogen ion and a molybdate through a molybdopterin molybdenumtransferase resulting in the release of an AMP, a water molecule and a molybdopterin cofactor. The molybdopterin cofactor can procede to the guanylyl molybdenum cofactor biosynthesis pathway or it can be metabolized into a cytidylyl molybdenum cofactor by interacting with a CTP and a hydrogen ion through a molybdenym cofactor cytidylyltransferase resulting in the release of a pyrophosphate and a cytidyllyl molybdenum cofactor

## Proteins
GTP cyclohydrolase 1; Nudix hydrolase domain-containing protein

## Genes in the diagram
folE, HMPREF9448_01516, HMPREF9448_02083, HMPREF9448_02555, HMPREF9448_00989, thrS, HMPREF9448_02484, HMPREF9448_02374, HMPREF9448_01300, HMPREF9448_02408

## Compounds and other labels in the diagram
(2-amino-4-hydroxy-7,8-dihydropteridin-6-yl)methyl diphosphate; 6-hydroxymethyl-7,8-dihydropterin; 7,8-Dihydroneopterin; 7,8-dihydroneopterin 3'-phosphate; 7,8-dihydroneopterin 3'-triphosphate; Adenosine monophosphate; Adenosine triphosphate; Adenylyl-molybdopterin; Cyclic pyranopterin monophosphate; Cytidine triphosphate; Cytidylyl molybdenum cofactor; Formic acid; Glycolaldehyde; Guanosine triphosphate; Hydrogen Ion; Magnesium; Molybdate; molybdenum cofactor; Molybdopterin; Phosphate; Protein; Pyrophosphate; thiocarboxylated small subunit of molybdopterin synthase; Water